Riboflavin biosynthesis in Campylobacter upsaliensis

Class: Cofactor biosynthesis. Proteins placed by automatic annotation (unreviewed entries).

Sub-pathway: 2-hydroxy-3-oxobutyl phosphate from D-ribulose 5-phosphate
Step 1 of 1: 3,4-dihydroxy-2-butanone-4-phosphate synthase (EC 4.1.99.12). Genes: ribB (CT510_09470, A0A7U8G9R8)
  D-ribulose 5-phosphate = (2S)-2-hydroxy-3-oxobutyl phosphate + formate + H(+) [RHEA:18457]

Sub-pathway: 5-amino-6-(D-ribitylamino)uracil from GTP
Step 1 of 4: GTP cyclohydrolase II (EC 3.5.4.25). Genes: ribA (CT510_04335, A0A7U8B332)
  GTP + 4 H2O = 2,5-diamino-6-hydroxy-4-(5-phosphoribosylamino)-pyrimidine + formate + 2 phosphate + 3 H(+) [RHEA:23704]

Sub-pathway: riboflavin from 2-hydroxy-3-oxobutyl phosphate and 5-amino-6-(D-ribitylamino)uracil
Step 1 of 2: 6,7-dimethyl-8-ribityllumazine synthase (EC 2.5.1.78). Genes: ribH (CT510_09170, A0A3X8R6P5)
  (2S)-2-hydroxy-3-oxobutyl phosphate + 5-amino-6-(D-ribitylamino)uracil = 6,7-dimethyl-8-(1-D-ribityl)lumazine + phosphate + 2 H2O + H(+) [RHEA:26152]

Not placed at a step:
Other members. Genes: ribD (CT510_06090, A0A7U8B4X4)
